MapMan bin: Nutrient uptake > phosphorus assimilation > phosphate homeostasis
Species: Eucalyptus grandis
Database: MapMan bin assignment (PLAZA 5.0)
Identifier: 25.3.3
Parent bin: Nutrient uptake > phosphorus assimilation
Child terms with annotated genes: Nutrient uptake > phosphorus assimilation > phosphate homeostasis > E2 ubiquitin-conjugating protein (PHO2) (2); Nutrient uptake > phosphorus assimilation > phosphate homeostasis > E3 ubiquitin ligase (NLA) (2)

Nutrient uptake > phosphorus assimilation > phosphate homeostasis > E2 ubiquitin-conjugating protein (PHO2) (2):
- LOC104418963 (probable ubiquitin-conjugating enzyme E2 23)
- LOC104441012 (probable ubiquitin-conjugating enzyme E2 24)

Nutrient uptake > phosphorus assimilation > phosphate homeostasis > E3 ubiquitin ligase (NLA) (2):
LOC104456784, LOC104446527
